# Sulfur relay system - Thermodesulfobacterium commune
KEGG pathway tcm04122
Organism: Thermodesulfobacterium commune (Prokaryotes > Bacteria > Thermodesulfobacteriota > Thermodesulfobacterium)
Derived from the reference map by orthology, which does not show that the pathway is active here.
Class: Genetic Information Processing > Folding, sorting and degradation

Ubiquitin and ubiquitin-like proteins (Ubls) are signalling messengers that control many cellular functions, such as cell proliferation, apoptosis, and DNA repair. It is suggested that Ub-protein modification evolved from prokaryotic sulfurtransfer systems. Molybdenum cofactor (Moco) and thiamin are sulfur-containing cofactors whose biosynthesis includes a key sulfur transfer step that uses unique sulfur carrier proteins, MoaD and ThiS. Ubiquitin, MoaD, and ThiS are all structurally related proteins whose C-termini are activated through adenylation by homologous E1-like enzymes. s2T biosynthesis may share similar chemistry with Moco and thiamin synthesis. In Saccharomyces cerevisiae, Urm1 and Uba4 function as part of a ubl protein conjugation system, though they have sequence homology to bacterial sulfur-transfer enzymes and the ability to function in sulfur transfer.

## Interactions and regulation (reference wiring, genes placed by orthology)
- HL41_06805 [iscS] activates HL41_03770 [tusA].
- HL41_02380 [moaD] binds HL41_02375 [moeB].
- HL41_02380 [moaD] activates HL41_08150 [MOCS2B].
- HL41_06805 [iscS] activates HL41_02375 [moeB].

## Genes
- HL41_06805: cysteine desulfurase [K04487; EC 2.8.1.7]
- HL41_03770: preprotein translocase subunit TatB [K04085; EC 2.8.1.-]
- HL41_01880: hypothetical protein [K00566; EC 2.8.1.13]
- HL41_08150: hypothetical protein [K03635; EC 2.8.1.12]
- HL41_00405: molybdenum cofactor biosynthesis protein MoeA [K03639; EC 4.1.99.22]
- HL41_02380: molybdenum cofactor biosynthesis protein MoaD [K03636]
- HL41_02375: molybdopterin biosynthesis protein MoeB [K21029; EC 2.7.7.80]
- moaC (HL41_05025): molybdenum cofactor biosynthesis protein MoaC [K03637; EC 4.6.1.17]
